Pathway: Pentose and glucuronate interconversions - Aspergillus oryzae
KEGG pathway aor00040
Organism: Aspergillus oryzae (Eukaryotes > Fungi > Ascomycetes > Eurotiomycetes)
Genes are placed on KEGG's reference pathway by orthology. The organism may not use every step.
Class: Metabolism > Carbohydrate metabolism

Galacturonate degradation, fungi, galacturonate => glycerol (module M00630, complete in this genome):
1) D-Galacturonate => L-Galactonate. L-Galactonate + NADP+ <=> D-Galacturonate + NADPH + H+ (R07676, EC 1.1.1.365, 1.1.1.-). Catalysed by D-galacturonate reductase: unnamed protein product (AO090003000753); D-galacturonate reductase: unnamed protein product (AO090011000614). Alternatively: L-Galactonate + NAD+ <=> D-Galacturonate + NADH + H+ (R10565, EC 1.1.1.-). Catalysed by D-galacturonate reductase: unnamed protein product.
2) L-Galactonate => 2-Dehydro-3-deoxy-L-galactonate. L-Galactonate <=> 2-Dehydro-3-deoxy-L-galactonate + H2O (R10532, EC 4.2.1.146). Catalysed by L-galactonate dehydratase: unnamed protein product (AO090011000654).
3) 2-Dehydro-3-deoxy-L-galactonate => L-Glyceraldehyde. 2-Dehydro-3-deoxy-L-galactonate <=> Pyruvate + L-Glyceraldehyde (R10550, EC 4.1.2.54). Catalysed by L-threo-3-deoxy-hexylosonate aldolase: unnamed protein product (AO090003000752).
4) L-Glyceraldehyde => Glycerol. L-Glyceraldehyde + NADPH + H+ <=> Glycerol + NADP+ (R10563, EC 1.1.1.372). Catalysed by L-glyceraldehyde reductase: unnamed protein product (AO090023000264).

Pectin degradation (module M00081, complete in this genome):
1) Pectin => Pectate. Pectin + n H2O <=> n Methanol + Pectate (R02362, EC 3.1.1.11). Catalysed by pectinesterase: unnamed protein product (AO090003001514), unnamed protein product (AO090012000749), unnamed protein product (AO090102000010).
2) Pectate => Digalacturonate. Pectate + H2O <=> Digalacturonate + Pectate (R02360, EC 3.2.1.15). Catalysed by polygalacturonase: unnamed protein product (AO090005000186), unnamed protein product (AO090023000161), unnamed protein product (AO090023000401).
3) Digalacturonate => D-Galacturonate. Digalacturonate + H2O <=> 2 D-Galacturonate (R07413, EC 3.2.1.67). Catalysed by galacturan 1,4-alpha-galacturonidase: unnamed protein product (AO090009000470), unnamed protein product (AO090010000753), unnamed protein product (AO090026000784), unnamed protein product (AO090113000199), unnamed protein product (AO090138000067).

Glucuronate pathway (uronate pathway) (module M00014, partly present):
1) UDP-glucose <=> UDP-glucuronate. UDP-glucose + H2O + 2 NAD+ <=> UDP-glucuronate + 2 NADH + 2 H+ (R00286, EC 1.1.1.22). Catalysed by UDPglucose 6-dehydrogenase: unnamed protein product (AO090001000557), unnamed protein product (AO090005000972), unnamed protein product (AO090010000065).
2) UDP-glucuronate <=> beta-D-Glucuronoside. Reaction R01383. No gene is listed for this step.
3) beta-D-Glucuronoside => D-Glucuronate. H2O + beta-D-Glucuronoside <=> D-Glucuronate + Alcohol (R01478, EC 3.2.1.31). Catalysed by beta-glucuronidase: unnamed protein product (AO090038000009).
4) D-Glucuronate <=> L-Gulonate. L-Gulonate + NADP+ <=> D-Glucuronate + NADPH + H+ (R01481, EC 1.1.1.2). Catalysed by alcohol dehydrogenase (NADP+): unnamed protein product (AO090003000751), unnamed protein product (AO090005001358), unnamed protein product (AO090010000668), unnamed protein product (AO090012000869), unnamed protein product (AO090023000022), unnamed protein product (AO090023000460), unnamed protein product (AO090038000575).
5) L-Gulonate <=> 3-Dehydro-L-gulonate. Reaction R02640. No gene is listed for this step.
6) 3-Dehydro-L-gulonate <=> L-Xylulose. Reaction R01905. No gene is listed for this step.
7) L-Xylulose <=> Xylitol. Xylitol + NADP+ <=> L-Xylulose + NADPH + H+ (R01904, EC 1.1.1.10). Catalysed by L-xylulose reductase: unnamed protein product (AO090038000426); L-xylulose reductase: unnamed protein product (AO090020000558), unnamed protein product (AO090103000206).
8) Xylitol <=> D-Xylulose. Xylitol + NAD+ <=> D-Xylulose + NADH + H+ (R01896, EC 1.1.1.14, 1.1.1.9). Catalysed by L-iditol 2-dehydrogenase: unnamed protein product (AO090011000369); D-xylulose reductase: unnamed protein product (AO090020000647), unnamed protein product (AO090020000676), unnamed protein product (AO090038000631), unnamed protein product (AO090103000393), unnamed protein product (AO090701000411).
9) D-Xylulose <=> D-Xylulose 5-phosphate. ATP + D-Xylulose <=> ADP + D-Xylulose 5-phosphate (R01639, EC 2.7.1.17). Catalysed by xylulokinase: unnamed protein product (AO090020000603).

Further reactions:
D-Glucose 1-phosphate => UDP-glucose. UTP + D-Glucose 1-phosphate <=> Diphosphate + UDP-glucose (R00289, EC 2.7.7.9). Catalysed by UTP--glucose-1-phosphate uridylyltransferase: unnamed protein product (AO090038000558).
Xylitol <=> D-Xylose. Xylitol + NADP+ <=> D-Xylose + NADPH + H+ (R01431, EC 1.1.1.307, 1.1.1.431). Catalysed by D-xylose reductase: unnamed protein product (AO090003000859); D-xylose/L-arabinose reductase (NADPH): unnamed protein product (AO090103000359), unnamed protein product (AO090701000415).
D-Xylonate <=> 2-Dehydro-3-deoxy-D-xylonate. D-Xylonate <=> 2-Dehydro-3-deoxy-D-xylonate + H2O (R02429, EC 4.2.1.82). Catalysed by xylonate dehydratase: unnamed protein product (AO090102000231).
D-Xylose => D-Xylonolactone. D-Xylose + NADP+ <=> D-Xylonolactone + NADPH + H+ (R01430, EC 1.1.1.179). Catalysed by D-xylose 1-dehydrogenase (NADP+, D-xylono-1,5-lactone-forming): unnamed protein product (AO090012001003), unnamed protein product (AO090020000256).
D-Xylose => Xylitol. Xylitol + NAD+ <=> D-Xylose + NADH + H+ (R09477, EC 1.1.1.307, 1.1.1.430). Catalysed by D-xylose reductase: unnamed protein product.
Pectate => D-Galacturonate. Pectate + H2O <=> D-Galacturonate + Pectate (R01982, EC 3.2.1.15, 3.2.1.67). Catalysed by polygalacturonase: unnamed protein product; galacturan 1,4-alpha-galacturonidase: unnamed protein product.
Pectate => 4-(4-Deoxy-alpha-D-gluc-4-enuronosyl)-D-galacturonate. Pectate <=> 4-(4-Deoxy-alpha-D-gluc-4-enuronosyl)-D-galacturonate + Pectate (R02361, EC 4.2.2.2). Catalysed by pectate lyase: unnamed protein product (AO090011000673), unnamed protein product (AO090701000321); pectate lyase: unnamed protein product (AO090005000472), unnamed protein product (AO090010000706), unnamed protein product (AO090038000502).
2-Dehydro-3-deoxy-D-gluconate <=> (4S)-4,6-Dihydroxy-2,5-dioxohexanoate. 2-Dehydro-3-deoxy-D-gluconate + NAD+ <=> (4S)-4,6-Dihydroxy-2,5-dioxohexanoate + NADH + H+ (R01542, EC 1.1.1.127). Catalysed by 2-dehydro-3-deoxy-D-gluconate 5-dehydrogenase: unnamed protein product (AO090003000277), unnamed protein product (AO090011000374).
D-Ribulose 5-phosphate <=> D-Xylulose 5-phosphate (R01529, EC 5.1.3.1). Catalysed by ribulose-phosphate 3-epimerase: unnamed protein product (AO090012000303).
D-Ribulose <=> D-Ribulose 5-phosphate. ATP + D-Ribulose <=> ADP + D-Ribulose 5-phosphate (R01526, EC 2.7.1.47). Catalysed by D-ribulokinase: unnamed protein product (AO090206000019).
L-Arabitol <=> L-Arabinose. L-Arabitol + NAD+ <=> L-Arabinose + NADH + H+ (R01758, EC 1.1.1.-). Catalysed by L-arabinose reductase: unnamed protein product (AO090009000031), unnamed protein product (AO090023000749).
L-Arabitol <=> L-Arabinose. L-Arabitol + NADP+ <=> L-Arabinose + NADPH + H+ (R01759, EC 1.1.1.-). Catalysed by D-xylose/L-arabinose reductase (NADPH): unnamed protein product.
L-Arabitol <=> L-Xylulose. L-Arabitol + NAD+ <=> L-Xylulose + NADH + H+ (R01903, EC 1.1.1.12). Catalysed by L-arabinitol 4-dehydrogenase: unnamed protein product (AO090005001078), unnamed protein product (AO090009000575), unnamed protein product (AO090023000346).
D-Arabitol <=> D-Xylulose. D-Arabitol + NADP+ <=> D-Xylulose + NADPH + H+ (R07143, EC 1.1.1.287). Catalysed by D-arabinitol dehydrogenase (NADP+): unnamed protein product (AO090003000888).
D-Arabitol <=> D-Ribulose. D-Arabitol + NADP+ <=> D-Ribulose + NADPH + H+ (R07144, EC 1.1.1.287). Catalysed by D-arabinitol dehydrogenase (NADP+): unnamed protein product.

Compounds on the reference map, across all species:
Pyruvate; 2-Oxoglutarate; UDP-glucose; D-Glucose 1-phosphate; Glycerone phosphate; Glycerol; UDP-glucuronate; D-Xylose; D-Glucuronate; D-Ribulose 5-phosphate; 2-Dehydro-3-deoxy-D-gluconate; D-Arabinose; D-Xylulose 5-phosphate; L-Arabinose; Glycolaldehyde; D-Ribulose; D-Xylulose; L-Xylulose; D-Galacturonate; Xylitol; 2,5-Dioxopentanoate; Pectate; Ribitol; D-Lyxose; D-Xylonate; L-Ribulose; D-Mannonate; L-Arabitol; D-Tagaturonate; 3-Dehydro-L-gulonate; Pectin; CDP-ribitol; L-Gulonate; D-Altronate; D-Fructuronate; D-Ribitol 5-phosphate; L-Ribulose 5-phosphate; L-Lyxose; D-Arabitol; D-Xylonolactone; Digalacturonate; L-Glyceraldehyde; D-Xylono-1,4-lactone; beta-D-Glucuronoside; L-Xylulose 5-phosphate; 2-Dehydro-3-deoxy-D-xylonate; 5-Dehydro-4-deoxy-D-glucuronate; (4S)-4,6-Dihydroxy-2,5-dioxohexanoate; (4R,5S)-4,5,6-Trihydroxy-2,3-dioxohexanoate; D-Glucuronate 1-phosphate; L-Xylonate; L-Lyxonate; 4-(4-Deoxy-alpha-D-gluc-4-enuronosyl)-D-galacturonate; L-Xylulose 1-phosphate; 3-Dehydro-L-gulonate 6-phosphate; L-Galactonate; 2-Dehydro-3-deoxy-L-galactonate; 3,6-Anhydro-alpha-L-galactopyranose; 3,6-Anhydro-L-galactonate; D-Ribulose 1-phosphate; 4-Deoxy-L-threo-hex-4-enopyranuronate

Modules complete in this genome:
Galacturonate degradation, fungi, galacturonate => glycerol (M00630)
Pectin degradation (M00081)

Related pathways:
Glycolysis / Gluconeogenesis; Citrate cycle (TCA cycle); Pentose phosphate pathway; Galactose metabolism; Ascorbate and aldarate metabolism; Amino sugar and nucleotide sugar metabolism; Glycerolipid metabolism; Inositol phosphate metabolism; Riboflavin metabolism
